One subsystem of EMBL GEMs Actibacterium atlanticum 22II S11 z10, a genome-scale metabolic model of Actibacterium atlanticum 22II S11 z10: 10 reactions and 7 genes.
The model file names no subsystems; reactions are grouped by the subsystem or pathway that their identifiers have in BiGG, VMH, KEGG or MetaCyc, so a group may be only a fragment of its pathway.

1. 4 hydroxybenzoate NADPHoxygen oxidoreductase  3 hydroxylating, EC 1.14.13.33
   4-Hydroxybenzoate + H+ + NADPH + O2 → H2O + NADP+ + 3,4-Dihydroxybenzoate  (cytosol)
   Genes: WP_035252252.1

2. Protocatechuate 3 4 dioxygenase, EC 1.13.11.3
   O2 + 3,4-Dihydroxybenzoate → 2 H+ + Cis,cis-Butadiene-1,2,4-tricarboxylate  (cytosol)
   Genes: WP_035252257.1 and WP_035252258.1

3. MUCCY kt, EC 5.5.1.2
   H+ + Cis,cis-Butadiene-1,2,4-tricarboxylate → 4-Carboxymuconolactone  (cytosol)
   Genes: WP_035252261.1

4. 4CMLCL kt, EC 4.1.1.44
   H+ + 4-Carboxymuconolactone → CO2 + 5-Oxo-4,5-dihydrofuran-2-acetate  (cytosol)
   Genes: WP_035252256.1

5. 3-oxoadipate enol-lactone hydrolase, EC 3.1.1.24
   H2O + 5-Oxo-4,5-dihydrofuran-2-acetate → H+ + 3-Oxoadipate  (cytosol)
   Genes: WP_035252254.1

6. 3-oxoadipate CoA-transferase, EC 2.8.3.6
   Succinyl-CoA + 3-Oxoadipate → 3-Oxoadipyl-CoA + Succinate  (cytosol)

7. Feruloyl coenzyme A synthetase  AMP forming, EC 6.2.1.34
   ATP + CoA + Ferulate → AMP + Diphosphate + Feruloyl-CoA  (cytosol)
   Genes: WP_035252242.1

8. Enoyl coa hydratasealdolase, EC 4.1.2.41
   H2O + Feruloyl-CoA → Acetyl-CoA + Vanillin  (cytosol)

9. VanillinNAD oxidoreductase, EC 1.2.1.67
   H2O + NAD+ + Vanillin → 2 H+ + NADH + Vanillate  (cytosol)

10. Vanillateoxygen oxidoreductase  demethylating, EC 1.14.13.82
   H+ + NADH + O2 + Vanillate → Formaldehyde + H2O + NAD+ + 3,4-Dihydroxybenzoate  (cytosol)

Genes: WP_035252256.1, WP_035252252.1, WP_035252242.1, WP_035252261.1, WP_035252254.1, WP_035252257.1, WP_035252258.1

Subsystem: Aromatic Compounds Degradation, B Ketoadipate pathway